Gluconeogenesis in Candidatus Tachikawaea gelatinosa

Class: Carbohydrate biosynthesis. Proteins placed by automatic annotation (unreviewed entries).

Member: glucose-6-phosphate isomerase (EC 5.3.1.9). Genes: pgi (TGUWTKB_6190, A0A090AK83)
  alpha-D-glucose 6-phosphate = beta-D-fructose 6-phosphate [RHEA:11816]
Member: triose-phosphate isomerase (EC 5.3.1.1). Genes: tpiA (TGUWTKB_4160, A0A090AJL9)
  D-glyceraldehyde 3-phosphate = dihydroxyacetone phosphate [RHEA:18585]
